Organism: Schizosaccharomyces pombe

Inferred computationally, by protein orthology, from the curated human pathway; names of forms and residue numbers follow that pathway's proteins.

Steps:

(1) PXLP-K278-PHYKPL tetramer hydrolyses 5PHL
Reaction: 5PHL + H2O => 2AMAS + NH4+ + Pi
Location: mitochondrial matrix
Catalysed by: PHYKPL tetramer, lyase activity (EC 4)
Where:
  5PHL = erythro-5-phosphonatoooxy-L-lysinium(1-)
  2AMAS = L-allysine zwitterion
  PHYKPL tetramer = complex of 4 PXLP-K278-PHYKPL (SPAC1039.07c)
  PXLP-K278-PHYKPL (SPAC1039.07c): with N6-pyridoxal phosphate-L-lysine at 278
Evidence (PubMed): 22241472

Participating genes (1): SPAC1039.07c

Pathway: Collagen degradation
Reactome R-SPO-1442490; GO: collagen catabolic process (GO:0030574)

Parent pathway: Degradation of the extracellular matrix

Evidence (PubMed): 18644377, 8576151, 21087458, 18073209, 15257288, 15588825, 6270089, 20394413, 1666905, 12887053, 12801404, 2477190, 12353914, 11076937, 12079342, 9818170, 10074939, 8999957, 3038863, 3282560